Organism: Durio zibethinus
Source: MapMan bin assignment (PLAZA 5.0)

Genes assigned to this bin (3):
- Duzib084G0673
- Duzib147G1383
- Duzib205G1293

MapMan bin: External stimuli response > symbiont > symbiosis signalling pathway > infection-specific kinase (RINRK)
Identifier: 26.10.1.11
Parent bin: External stimuli response > symbiont > symbiosis signalling pathway
